Chlorella Ohadii GEM (fayazsoleymani/c_ohadii_GEM): pyruvate decarboxylation to acetyl CoA
Organism: Chlorella ohadii
3 reactions and 8 genes.

- Pyruvate-dehydrogenase-dihydrolipoate + NAD+ => H+ + NADH + Pyruvate-dehydrogenase-lipoate in the mitochondrion. lipoate acetyltransferase N6-(dihydrolipoyl)lysine:NAD+ oxidoreductase;dihydrolipoyl dehydrogenase;dihydrolipoamide dehydrogenase (EC 1.8.1.4), encoded by KAI7839906.1.
- H+ + pyruvate + Pyruvate-dehydrogenase-lipoate => Pyruvate-dehydrogenase-acetylDHlipoyl + CO2 in the mitochondrion. pyruvate:[dihydrolipoyllysine-residue acetyltransferase]-lipoyllysine 2-oxidoreductase;pyruvate dehydrogenase;pyruvate dehydrogenase (lipoamide)_mitochondrion (EC 1.2.4.1), encoded by KAI7835873.1 and KAI7836675.1 and KAI7839908.1 and KAI7846180.1. KEGG R01699.
- Pyruvate-dehydrogenase-acetylDHlipoyl + CoA => Pyruvate-dehydrogenase-dihydrolipoate + acetyl-CoA in the mitochondrion. dihydrolipoamide acetyltransferase;dihydrolipoyllysine-residue acetyltransferase;lipoate acetyltransferase (EC 2.3.1.12), encoded by KAI7841585.1 and KAI7843060.1 and KAI7844732.1. KEGG R02569.

Genes: KAI7839906.1, KAI7841585.1, KAI7843060.1, KAI7844732.1, KAI7835873.1, KAI7836675.1, KAI7839908.1, KAI7846180.1